Pyruvate fermentation to lactate in Anaerobacillus alkaliphilus

Class: Fermentation. Proteins placed by automatic annotation (unreviewed entries).

Sub-pathway: (S)-lactate from pyruvate
Step 1 of 1: L-lactate dehydrogenase (EC 1.1.1.27). Genes: ldh (DS745_14615, A0A4Q0VRG2)
  (S)-lactate + NAD(+) = pyruvate + NADH + H(+) [RHEA:23444]
